L-histidine biosynthesis in Corynebacterium canis

Class: Amino-acid biosynthesis. Proteins placed by automatic annotation (unreviewed entries).

Sub-pathway: L-histidine from 5-phospho-alpha-D-ribose 1-diphosphate
Step 1 of 9: ATP phosphoribosyltransferase (EC 2.4.2.17). Genes: hisG (FRX94_00545, A0A5C5UTS8)
  1-(5-phospho-beta-D-ribosyl)-ATP + diphosphate = 5-phospho-alpha-D-ribose 1-diphosphate + ATP [RHEA:18473]
Step 2 of 9: phosphoribosyl-ATP diphosphatase (EC 3.6.1.31). Genes: hisE (FRX94_00550, A0A5C5USL5)
  1-(5-phospho-beta-D-ribosyl)-ATP + H2O = 1-(5-phospho-beta-D-ribosyl)-5'-AMP + diphosphate + H(+) [RHEA:22828]
Step 3 of 9: phosphoribosyl-AMP cyclohydrolase (EC 3.5.4.19); phosphoribosyl-ATP diphosphatase (EC 3.6.1.31). Genes: hisI (FRX94_02265, A0A5C5UT03)
  1-(5-phospho-beta-D-ribosyl)-5'-AMP + H2O = 1-(5-phospho-beta-D-ribosyl)-5-[(5-phospho-beta-D-ribosylamino)methylideneamino]imidazole-4-carboxamide [RHEA:20049]
  1-(5-phospho-beta-D-ribosyl)-ATP + H2O = 1-(5-phospho-beta-D-ribosyl)-5'-AMP + diphosphate + H(+) [RHEA:22828]
Step 4 of 9: 1-(5-phosphoribosyl)-5-[(5-phosphoribosylamino)methylideneamino]imidazole-4-carboxamide isomerase (EC 5.3.1.16). Genes: priA (FRX94_02250, A0A5C5USG9)
  1-(5-phospho-beta-D-ribosyl)-5-[(5-phospho-beta-D-ribosylamino)methylideneamino]imidazole-4-carboxamide = 5-[(5-phospho-1-deoxy-D-ribulos-1-ylimino)methylamino]-1-(5-phospho-beta-D-ribosyl)imidazole-4-carboxamide [RHEA:15469]
Step 5 of 9: imidazole glycerol-phosphate synthase (EC 4.3.2.10). Genes: hisF (FRX94_02260, A0A5C5UQG7)
  5-[(5-phospho-1-deoxy-D-ribulos-1-ylimino)methylamino]-1-(5-phospho-beta-D-ribosyl)imidazole-4-carboxamide + L-glutamine = D-erythro-1-(imidazol-4-yl)glycerol 3-phosphate + 5-amino-1-(5-phospho-beta-D-ribosyl)imidazole-4-carboxamide + L-glutamate + H(+) [RHEA:24793]
Step 5 of 9: imidazole glycerol-phosphate synthase (EC 4.3.2.10); glutaminase (EC 3.5.1.2). Genes: hisH (FRX94_02245, A0A5C5URU1)
  5-[(5-phospho-1-deoxy-D-ribulos-1-ylimino)methylamino]-1-(5-phospho-beta-D-ribosyl)imidazole-4-carboxamide + L-glutamine = D-erythro-1-(imidazol-4-yl)glycerol 3-phosphate + 5-amino-1-(5-phospho-beta-D-ribosyl)imidazole-4-carboxamide + L-glutamate + H(+) [RHEA:24793]
  L-glutamine + H2O = L-glutamate + NH4(+) [RHEA:15889]
Step 6 of 9: imidazoleglycerol-phosphate dehydratase (EC 4.2.1.19). Genes: hisB (FRX94_02240, A0A5C5USG7)
  D-erythro-1-(imidazol-4-yl)glycerol 3-phosphate = 3-(imidazol-4-yl)-2-oxopropyl phosphate + H2O [RHEA:11040]
Step 7 of 9: histidinol-phosphate transaminase (EC 2.6.1.9). Genes: hisC (FRX94_08785, A0A5C5UEF6), hisC (FRX94_02235, A0A5C5URB0)
  L-histidinol phosphate + 2-oxoglutarate = 3-(imidazol-4-yl)-2-oxopropyl phosphate + L-glutamate [RHEA:23744]
Step 8 of 9: histidinol-phosphatase (EC 3.1.3.15). Genes: hisN (FRX94_11350, A0A5C5U6E5)
  L-histidinol phosphate + H2O = L-histidinol + phosphate [RHEA:14465]
Step 9 of 9: histidinol dehydrogenase (EC 1.1.1.23). Genes: hisD (FRX94_02230, A0A5C5UTM2)
  L-histidinol + 2 NAD(+) + H2O = L-histidine + 2 NADH + 3 H(+) [RHEA:20641]
